A KEGG organism pathway
Organism: Amyelois transitella (navel orangeworm) (Eukaryotes > Animals > Insects > Lepidoptera)
The steps and any description are KEGG's general ones. This genome's genes are matched to them by orthology.
Only part of this genome's gene assignments is listed here.

## Interactions and regulation (reference wiring, genes placed by orthology)
- EcR/USP induces expression of Dronc, Eip74EF, br and Eip93F.
- Eip93F induces expression of Apaf-1, Dronc and Caspase1/ICE.
- br induces expression of Dronc and Caspase1/ICE.
- Eip74EF induces expression of Caspase1/ICE.
- Apaf-1 activates Dronc.
- Dronc activates Caspase1/ICE.
- Caspase1/ICE inhibits bic, 106140175 [LMNB], eIF5 and Parp1.
- Dredd activates Caspase1/ICE.
- Egfr activates Ras85D.
- Ras85D activates raf.
- raf activates rl.
- Traf4 activates Ask1.
- Ask1 indirectly activates bsk.
- bsk activates Jra and kay by phosphorylation.
- wgn activates 106134559 [TRAF6].
- 106134559 [TRAF6] activates the complex of Tab2 + Tak1.
- Tak1 activates hep by phosphorylation.
- hep activates bsk by phosphorylation.

## Genes
- bic (106140329): nascent polypeptide-associated complex subunit beta [K01527]
- Apaf-1 (106136964): apoptotic protease-activating factor [K02084]
- br (106133162): broad-complex core protein [K02174]
- 106134559: TNF receptor-associated factor 6 [K03175; EC 2.3.2.27]
- eIF5 (106139690): translation initiation factor 5 [K03262]
- Prx4 (106142850): peroxiredoxin 2/4 [K03386; EC 1.11.1.24]
- Egfr (106133961): epidermal growth factor receptor [K04361; EC 2.7.10.1]
- raf (106132949): B-Raf proto-oncogene serine/threonine-protein kinase [K04365; EC 2.7.11.1]
- rl (106138519): mitogen-activated protein kinase 1/3 [K04371; EC 2.7.11.24]
- crc (106135114): cyclic AMP-dependent transcription factor ATF-4 [K04374]
- Caspase1 (106131791): caspase-1-like [K04397; EC 3.4.22.60]
- ICE (106143084): caspase-1 isoform X1 [K04397; EC 3.4.22.60]
- Dredd (106139327): caspase 8 [K04398; EC 3.4.22.61]
- Tab2 (106134313): TAK1-binding protein 2 [K04404]
- hpo (106133379): serine/threonine kinase 3 [K04412]
- Ask1 (106130902): mitogen-activated protein kinase kinase kinase 5 [K04426; EC 2.7.11.25]
- Tak1 (106134345): mitogen-activated protein kinase kinase kinase 7 [K04427; EC 2.7.11.25]
- hep (106130960): mitogen-activated protein kinase kinase 7 [K04431; EC 2.7.12.2]
- bsk (106134651): mitogen-activated protein kinase 8/9/10 (c-Jun N-terminal kinase) [K04440; EC 2.7.11.24]
- Jra (106139341): transcription factor AP-1 [K04448]
- tefu (106133607): serine-protein kinase ATM [K04728; EC 2.7.11.1]
- 106130243: translocator protein [K05770]
- Marf (106142288): mitofusin 2 [K06030; EC 3.6.5.-]
- mei-41 (106142545): serine/threonine-protein kinase ATR [K06640; EC 2.7.11.1]
- 106140175: lamin B [K07611]
- Ras85D (106129666): GTPase KRas [K07827]
- Miro (106139122): mitochondrial Rho GTPase 1 [K07870; EC 3.6.5.-]
- HtrA2 (106129280): HtrA serine peptidase 2 [K08669; EC 3.4.21.108]
- 106142269: cytochrome c [K08738]
- wts (106133109): serine/threonine-protein kinase LATS1/2 [K08791; EC 2.7.11.1]
- kay (106136236): fos-like antigen, invertebrate [K09031]
- Eip74EF (106132928): E74-like factor 1/2/4 [K09428]
- Traf4 (106139355): TNF receptor-associated factor 4 [K09848]
- Bruce (106137418): baculoviral IAP repeat-containing protein 6 (apollon) [K10586; EC 2.3.2.23]
- USP (106143110): nuclear receptor subfamily 2 group B member 4 [K14030]
- EcR (106139077): ecdysone receptor [K14034]
- wgn (106131149): wengen [K16679]
- sav (106130602): scaffold protein salvador [K16686]
- Drp1 (106131299): dynamin 1-like protein [K17065; EC 3.6.5.5]
- Dronc (106139130): caspase Dronc [K20009; EC 3.4.22.-]
- Eip93F (106133017): ecdysone-induced protein 93F, isoform B [K20015]
- Parp1 (106130825): poly [ADP-ribose] polymerase 1 [K24070; EC 2.4.2.30]

This pathway is Apoptosis - fly - Amyelois transitella (navel orangeworm).
KEGG pathway atra04214
Class: Cellular Processes > Cell growth and death

Apoptosis, or programmed cell death, is a critical factor in homeostasis in all multicellular organisms, playing a crucial role in removing excess unwanted cells without stimulation of an immune response. Caspases are the central components of the apoptotic response. In Drosophila, Dark promotes activation of the initiator caspase Dronc. Drosophila inhibitor of apoptosis protein 1 (DIAP1) inhibits Dronc and the effector caspases Drice and Dcp-1. RHG family proteins such as Rpr, Hid, Grim, Sickle, and Jafrac-2 promote cell death, in part by disrupting DIAP1's ability to inhibit caspase activity. Proapoptotic proteins such as caspases and RHG proteins are regulated through multiple pathways. The Drosophila steroid hormone ecdysone mediates cell death by controling the up-regulation of a number of proapoptotic genes. Cytotoxic stress such as DNA damage can activate P53, which in turn induces the expression of RHG genes. Eiger can initiate cell death through an IAP-sensitive cell death pathway via JNK signaling. Hid, a member of the RHG family, is negatively regulated by the epidermal growth factor (EGF) receptor-dependent survival signaling and positively regulated by the tumor suppressors Hippo, Salvador, and Warts.
